UMP biosynthesis via de novo pathway in Metschnikowia bicuspidata var. bicuspidata NRRL YB-4993

Class: Pyrimidine metabolism. Proteins placed by automatic annotation (unreviewed entries).

Sub-pathway: (S)-dihydroorotate from bicarbonate
Step 2 of 3: aspartate carbamoyltransferase (EC 2.1.3.2); carbamoyl-phosphate synthase (glutamine-hydrolyzing) (EC 6.3.5.5); carbamoyl-phosphate synthase (ammonia) (EC 6.3.4.16); glutaminase (EC 3.5.1.2). Genes: METBIDRAFT_47925 (A0A1A0H216)
  carbamoyl phosphate + L-aspartate = N-carbamoyl-L-aspartate + phosphate + H(+) [RHEA:20013]
  hydrogencarbonate + L-glutamine + 2 ATP + H2O = carbamoyl phosphate + L-glutamate + 2 ADP + phosphate + 2 H(+) [RHEA:18633]
  hydrogencarbonate + NH4(+) + 2 ATP = carbamoyl phosphate + 2 ADP + phosphate + 2 H(+) [RHEA:18029]
  L-glutamine + H2O = L-glutamate + NH4(+) [RHEA:15889]

Sub-pathway: orotate from (S)-dihydroorotate (quinone route)
Step 1 of 1: dihydroorotate dehydrogenase (quinone) (EC 1.3.5.2). Genes: METBIDRAFT_78295 (A0A1A0HBB5)
  (S)-dihydroorotate + a quinone = orotate + a quinol [RHEA:30187]

Sub-pathway: UMP from orotate
Step 2 of 2: orotidine-5'-phosphate decarboxylase (EC 4.1.1.23). Genes: METBIDRAFT_34627 (A0A1A0HJU7)
  orotidine 5'-phosphate + H(+) = UMP + CO2 [RHEA:11596]

Not placed at a step:
Other members. Genes: METBIDRAFT_45042 (A0A1A0H764), METBIDRAFT_34966 (A0A1A0HFJ2)
